Pathway: Butanoate metabolism - Methylibium sp. Pch-M
KEGG pathway metp00650
Organism: Methylibium sp. Pch-M (Prokaryotes > Bacteria > Betaproteobacteria > Methylibium)
Projected from a reference pathway through KEGG orthologs, so not all of it need apply to this organism.
Class: Metabolism > Carbohydrate metabolism

[GABA (gamma-Aminobutyrate) shunt (module M00027, partly present)]
1. L-Glutamate => 4-Aminobutanoate. Reaction R00261. No gene is listed for this step.
2. 4-Aminobutanoate <=> Succinate semialdehyde. 4-Aminobutanoate + 2-Oxoglutarate <=> Succinate semialdehyde + L-Glutamate (R01648, EC 2.6.1.19). Catalysed by 4-aminobutyrate aminotransferase: gabT (C1M51_18065). Alternatively: 4-Aminobutanoate + Pyruvate <=> Succinate semialdehyde + L-Alanine (R10178, EC 2.6.1.96). Catalysed by 4-aminobutyrate---pyruvate transaminase: C1M51_11040.
3. Succinate semialdehyde => Succinate. Succinate semialdehyde + NAD+ + H2O <=> Succinate + NADH + H+ (R00713, EC 1.2.1.16). Catalysed by succinate-semialdehyde dehydrogenase / glutarate-semialdehyde dehydrogenase: C1M51_15670. Alternatively: Succinate semialdehyde + NADP+ + H2O <=> Succinate + NADPH + H+ (R00714, EC 1.2.1.16, 1.2.1.79). Catalysed by succinate-semialdehyde dehydrogenase / glutarate-semialdehyde dehydrogenase: C1M51_15670.

[Ketone body biosynthesis, acetyl-CoA => acetoacetate/3-hydroxybutyrate/acetone (module M00088, partly present)]
1. Acetyl-CoA <=> Acetoacetyl-CoA. 2 Acetyl-CoA <=> CoA + Acetoacetyl-CoA (R00238, EC 2.3.1.9). Catalysed by acetyl-CoA C-acetyltransferase: C1M51_06660, C1M51_00525, C1M51_18280, C1M51_18685.
2. Acetoacetyl-CoA + Acetyl-CoA => (S)-3-Hydroxy-3-methylglutaryl-CoA. Reaction R01978. No gene is listed for this step.
3. (S)-3-Hydroxy-3-methylglutaryl-CoA => Acetoacetate + Acetyl-CoA. (S)-3-Hydroxy-3-methylglutaryl-CoA <=> Acetyl-CoA + Acetoacetate (R01360, EC 4.1.3.4). Catalysed by hydroxymethylglutaryl-CoA lyase: C1M51_06595.
4. Acetoacetate <=> (R)-3-Hydroxybutanoate. (R)-3-Hydroxybutanoate + NAD+ <=> Acetoacetate + NADH + H+ (R01361, EC 1.1.1.30). Catalysed by 3-hydroxybutyrate dehydrogenase: C1M51_00320.
5. From the product of step 3: Acetoacetate => Acetone. Reaction R01366. No gene is listed for this step.

[Further reactions]
Acetoacetate <=> Acetoacetyl-CoA. Succinyl-CoA + Acetoacetate <=> Succinate + Acetoacetyl-CoA (R00410, EC 2.8.3.5). Catalysed by 3-oxoacid CoA-transferase subunit A: C1M51_00955; 3-oxoacid CoA-transferase subunit B: C1M51_00950.
Propan-2-ol <=> Acetone. Propan-2-ol + NAD+ <=> Acetone + NADH + H+ (R10703, EC 1.1.1.-). Catalysed by NAD+-dependent secondary alcohol dehydrogenase Adh1: C1M51_04570.
Acetone => Methyl acetate. Acetone + NADPH + H+ + Oxygen <=> Methyl acetate + NADP+ + H2O (R10704, EC 1.14.13.226). Catalysed by acetone monooxygenase (methyl acetate-forming): C1M51_11100, C1M51_01470.
Methyl acetate => Methanol. Methyl acetate + H2O <=> Acetate + Methanol (R10705, EC 3.1.1.114). Catalysed by methyl acetate hydrolase: C1M51_11105, C1M51_01010.
Succinate <=> Fumarate. Quinone + Succinate <=> Hydroquinone + Fumarate (R02164, EC 1.3.5.1). Catalysed by succinate dehydrogenase flavoprotein subunit: C1M51_16840; succinate dehydrogenase iron-sulfur subunit: sdhB (C1M51_16845); succinate dehydrogenase cytochrome b subunit: sdhC (C1M51_16830); succinate dehydrogenase membrane anchor subunit: sdhD (C1M51_16835).
(R)-Malate <=> Pyruvate. (R)-Malate + NAD+ <=> Pyruvate + CO2 + NADH + H+ (R00215, EC 1.1.1.83). Catalysed by tartrate dehydrogenase/decarboxylase / D-malate dehydrogenase: C1M51_10440.
Pyruvate => (S)-2-Acetolactate. (S)-2-Acetolactate + CO2 <=> 2 Pyruvate (R00226, EC 2.2.1.6). Catalysed by acetolactate synthase I/II/III large subunit: C1M51_17165, C1M51_00420; acetolactate synthase I/III small subunit: C1M51_17170.
Butanal => Butanoyl-CoA. Butanal + CoA + NAD+ <=> Butanoyl-CoA + NADH + H+ (R01172, EC 1.2.1.10, 1.2.1.87). Catalysed by acetaldehyde/propanal dehydrogenase: C1M51_06445, C1M51_16315.
Crotonoyl-CoA <=> (S)-3-Hydroxybutanoyl-CoA. (S)-3-Hydroxybutanoyl-CoA <=> Crotonoyl-CoA + H2O (R03026, EC 4.2.1.150, 4.2.1.17). Catalysed by enoyl-CoA hydratase: C1M51_12100; short-chain-enoyl-CoA hydratase: C1M51_14840.
(S)-3-Hydroxybutanoyl-CoA <=> Acetoacetyl-CoA. (S)-3-Hydroxybutanoyl-CoA + NAD+ <=> Acetoacetyl-CoA + NADH + H+ (R01975, EC 1.1.1.35). Catalysed by 3-hydroxyacyl-CoA dehydrogenase: C1M51_11215, C1M51_18690.
(S)-3-Hydroxybutanoyl-CoA <=> Acetoacetyl-CoA. (S)-3-Hydroxybutanoyl-CoA + NADP+ <=> Acetoacetyl-CoA + NADPH + H+ (R01976, EC 1.1.1.157). Catalysed by 3-hydroxybutyryl-CoA dehydrogenase: C1M51_13600, C1M51_13700.
(R)-3-Hydroxybutanoyl-CoA <=> Acetoacetyl-CoA. (R)-3-Hydroxybutanoyl-CoA + NADP+ <=> Acetoacetyl-CoA + NADPH + H+ (R01977, EC 1.1.1.36). Catalysed by acetoacetyl-CoA reductase: C1M51_18285.
(R)-3-Hydroxybutanoyl-CoA <=> Poly-beta-hydroxybutyrate. n (R)-3-Hydroxybutanoyl-CoA <=> Poly-beta-hydroxybutyrate + n CoA (R04254, EC 2.3.1.304). Catalysed by poly[(R)-3-hydroxyalkanoate] polymerase subunit PhaC: C1M51_18275.
Poly-beta-hydroxybutyrate <=> (R)-3-((R)-3-Hydroxybutanoyloxy)butanoate. Poly-beta-hydroxybutyrate + H2O <=> Poly[(R)-3-hydroxybutanoate]x + (R)-3-((R)-3-Hydroxybutanoyloxy)butanoate (R05118, EC 3.1.1.75). Catalysed by poly(3-hydroxybutyrate) depolymerase: C1M51_15515, C1M51_00375.
4-Hydroxybutanoic acid <=> Succinate semialdehyde. 4-Hydroxybutanoic acid + NAD+ <=> Succinate semialdehyde + NADH + H+ (R01644, EC 1.1.1.61). Catalysed by 4-hydroxybutyrate dehydrogenase: C1M51_18570.
Vinylacetyl-CoA <=> Crotonoyl-CoA (R03031, EC 5.3.3.3). Catalysed by 4-hydroxybutyryl-CoA dehydratase / vinylacetyl-CoA-Delta-isomerase: C1M51_16160.
4-Hydroxybutyryl-CoA <=> Crotonoyl-CoA. 4-Hydroxybutyryl-CoA <=> Crotonoyl-CoA + H2O (R10782, EC 4.2.1.120). Catalysed by 4-hydroxybutyryl-CoA dehydratase / vinylacetyl-CoA-Delta-isomerase: C1M51_16160.
Propane => Propan-2-ol. Propane + NADH + H+ + Oxygen <=> Propan-2-ol + NAD+ + H2O (R10702, EC 1.14.13.227). Catalysed by propane 2-monooxygenase large subunit: C1M51_04500; propane 2-monooxygenase small subunit: C1M51_04490; propane monooxygenase reductase component: C1M51_04495; propane monooxygenase coupling protein: C1M51_04485.

[Compounds on the reference map, across all species]
Pyruvate; Acetyl-CoA; L-Glutamate; 2-Oxoglutarate; Succinate; Succinyl-CoA; Fumarate; Methanol; Butanoyl-CoA; Acetoacetate; Acetone; Succinate semialdehyde; Butanoic acid; Acetoacetyl-CoA; 4-Aminobutanoate; (S)-3-Hydroxy-3-methylglutaryl-CoA; (R)-Malate; Diacetyl; (R)-Acetoin; Crotonoyl-CoA; 4-Hydroxybutanoic acid; (R)-3-Hydroxybutanoate; (S)-3-Hydroxybutanoyl-CoA; Maleic acid; Butanal; (S)-Acetoin; Propan-2-ol; Vinylacetyl-CoA; Glutaconyl-1-CoA; Butanoylphosphate; 2-Hydroxyglutarate; (R,R)-Butane-2,3-diol; (S,S)-Butane-2,3-diol; 2-Hydroxyglutaryl-CoA; (R)-3-Hydroxybutanoyl-CoA; (R)-3-((R)-3-Hydroxybutanoyloxy)butanoate; (S)-2-Acetolactate; 1-Butanol; Poly-beta-hydroxybutyrate; 3-Butynoate; 3-Butyn-1-al; 3-Butyn-1-ol; 4-Hydroxybutyryl-CoA; Methyl acetate; meso-2,3-Butanediol; Propane; Butane

[Related pathways]
Glycolysis / Gluconeogenesis; Citrate cycle (TCA cycle); Alanine, aspartate and glutamate metabolism; Arginine and proline metabolism; Pyruvate metabolism; Vitamin B6 metabolism
